Propanoate degradation in Pseudoduganella rivuli

Class: Organic acid metabolism. Proteins placed by automatic annotation (unreviewed entries).

Member: aconitate hydratase (EC 4.2.1.3); 2-methylisocitrate dehydratase (EC 4.2.1.99). Genes: GJ700_01300 (A0A7X2IHY1)
  citrate = D-threo-isocitrate [RHEA:10336]
  (2S,3R)-3-hydroxybutane-1,2,3-tricarboxylate = 2-methyl-cis-aconitate + H2O [RHEA:17941]
Member: methylisocitrate lyase (EC 4.1.3.30). Genes: prpB (GJ700_21170, A0A7X2LUS9)
  (2S,3R)-3-hydroxybutane-1,2,3-tricarboxylate = pyruvate + succinate [RHEA:16809]
